Organism: Oropetium thomaeum
Source: MapMan bin assignment (PLAZA 5.0)

Genes assigned to this bin (1):
- Ot_Chr2_g06773

MapMan bin: Protein biosynthesis > translation initiation > Pre-Initiation Complex (PIC) module > eIF2 Met-tRNA binding factor activity > eIF2-GDP recycling complex (eIF2B) > component eIF2B-gamma
Identifier: 17.4.1.2.3.3
Parent bin: Protein biosynthesis > translation initiation > Pre-Initiation Complex (PIC) module > eIF2 Met-tRNA binding factor activity > eIF2-GDP recycling complex (eIF2B)
